A KEGG organism pathway
Organism: Geobacter benzoatilyticus (Prokaryotes > Bacteria > Thermodesulfobacteriota > Geobacter)
Genes are placed on KEGG's reference pathway by orthology. The organism may not use every step.

## Reaction sequence 1 (genes listed for only part of it)
Step 1: Sulfur-carrier protein => Adenylyl-[sulfur-carrier protein]. Reaction R07459. No gene is listed for this step.
Step 2: Adenylyl-[sulfur-carrier protein] => Thiocarboxy-[sulfur-carrier protein]. Reaction R07461. No gene is listed for this step.
Step 3: New starting compound: L-Tyrosine => Iminoglycine. Reaction R10246. No gene is listed for this step.
Step 4: 1-Deoxy-D-xylulose 5-phosphate + Iminoglycine + Thiocarboxy-[sulfur-carrier protein] => 2-[(2R,5Z)-2-Carboxy-4-methylthiazol-5(2H)-ylidene]ethyl phosphate. 1-Deoxy-D-xylulose 5-phosphate + Iminoglycine + Thiocarboxy-[sulfur-carrier protein] <=> 2-[(2R,5Z)-2-Carboxy-4-methylthiazol-5(2H)-ylidene]ethyl phosphate + Sulfur-carrier protein + 2 H2O (R10247, EC 2.8.1.10). Catalysed by thiazole synthase: JZM60_02640.
Step 5: 2-[(2R,5Z)-2-Carboxy-4-methylthiazol-5(2H)-ylidene]ethyl phosphate => 2-(2-Carboxy-4-methylthiazol-5-yl)ethyl phosphate. Reaction R09977. No gene is listed for this step.
Step 6: New starting compound: Aminoimidazole ribotide => 4-Amino-2-methyl-5-(phosphooxymethyl)pyrimidine. Aminoimidazole ribotide + S-Adenosyl-L-methionine <=> 4-Amino-2-methyl-5-(phosphooxymethyl)pyrimidine + 5'-Deoxyadenosine + L-Methionine + Formate + CO (R03472, EC 4.1.99.17). Catalysed by phosphomethylpyrimidine synthase: thiC (JZM60_02425).
Step 7: 4-Amino-2-methyl-5-(phosphooxymethyl)pyrimidine => 4-Amino-5-hydroxymethyl-2-methylpyrimidine diphosphate. ATP + 4-Amino-2-methyl-5-(phosphooxymethyl)pyrimidine <=> ADP + 4-Amino-5-hydroxymethyl-2-methylpyrimidine diphosphate (R04509, EC 2.7.4.7). Catalysed by hydroxymethylpyrimidine kinase / phosphomethylpyrimidine kinase / thiamine-phosphate diphosphorylase: thiD (JZM60_02420).
Step 8: 4-Amino-5-hydroxymethyl-2-methylpyrimidine diphosphate + 2-(2-Carboxy-4-methylthiazol-5-yl)ethyl phosphate => Thiamin monophosphate. 4-Amino-5-hydroxymethyl-2-methylpyrimidine diphosphate + 2-(2-Carboxy-4-methylthiazol-5-yl)ethyl phosphate <=> Thiamin monophosphate + Diphosphate + CO2 (R10712, EC 2.5.1.3). Catalysed by thiamine-phosphate pyrophosphorylase: thiE (JZM60_02645); hydroxymethylpyrimidine kinase / phosphomethylpyrimidine kinase / thiamine-phosphate diphosphorylase: thiD.
Step 9: Thiamin monophosphate => Thiamin diphosphate. ATP + Thiamin monophosphate <=> ADP + Thiamin diphosphate (R00617, EC 2.7.4.16). Catalysed by thiamine-monophosphate kinase: thiL (JZM60_03960).

## Reaction sequence 2 (genes listed for only part of it)
Step 1: 5-(2-Hydroxyethyl)-4-methylthiazole => 4-Methyl-5-(2-phosphooxyethyl)thiazole. Reaction R04448. No gene is listed for this step.
Step 2: New starting compound: 4-Amino-5-hydroxymethyl-2-methylpyrimidine => 4-Amino-2-methyl-5-(phosphooxymethyl)pyrimidine. ATP + 4-Amino-5-hydroxymethyl-2-methylpyrimidine <=> ADP + 4-Amino-2-methyl-5-(phosphooxymethyl)pyrimidine (R03471, EC 2.7.1.49). Catalysed by hydroxymethylpyrimidine kinase / phosphomethylpyrimidine kinase / thiamine-phosphate diphosphorylase: thiD.
Step 3: 4-Amino-2-methyl-5-(phosphooxymethyl)pyrimidine => 4-Amino-5-hydroxymethyl-2-methylpyrimidine diphosphate. Reaction R04509 (thiD), as in step 7 of reaction sequence 1.
Step 4: 4-Amino-5-hydroxymethyl-2-methylpyrimidine diphosphate + 4-Methyl-5-(2-phosphooxyethyl)thiazole => Thiamin monophosphate. 4-Amino-5-hydroxymethyl-2-methylpyrimidine diphosphate + 4-Methyl-5-(2-phosphooxyethyl)thiazole <=> Diphosphate + Thiamin monophosphate (R03223, EC 2.5.1.3). Catalysed by thiamine-phosphate pyrophosphorylase: thiE; hydroxymethylpyrimidine kinase / phosphomethylpyrimidine kinase / thiamine-phosphate diphosphorylase: thiD.

## Further reactions
* Thiamin monophosphate => Thiamine. Thiamin monophosphate + H2O <=> Thiamine + Orthophosphate (R02135, EC 3.1.3.100). Catalysed by ribosome biogenesis GTPase / thiamine phosphate phosphatase: rsgA (JZM60_01675).
* Thiamin diphosphate => Thiamin monophosphate. Thiamin diphosphate + H2O <=> Thiamin monophosphate + Orthophosphate (R00615, EC 3.6.1.-). Catalysed by ribosome biogenesis GTPase / thiamine phosphate phosphatase: rsgA.
* Thiamin diphosphate => Thiamin triphosphate. Thiamin diphosphate + ADP <=> Thiamin triphosphate + AMP (R11319, EC 2.7.4.3). Catalysed by adenylate kinase: JZM60_08865.
* D-Glyceraldehyde 3-phosphate + Pyruvate => 1-Deoxy-D-xylulose 5-phosphate. Pyruvate + D-Glyceraldehyde 3-phosphate <=> 1-Deoxy-D-xylulose 5-phosphate + CO2 (R05636, EC 2.2.1.7). Catalysed by 1-deoxy-D-xylulose-5-phosphate synthase: JZM60_01935, JZM60_13580.
* [Enzyme]-cysteine + L-Cysteine => [Enzyme]-S-sulfanylcysteine. [Enzyme]-cysteine + L-Cysteine <=> [Enzyme]-S-sulfanylcysteine + L-Alanine (R07460, EC 2.8.1.7). Catalysed by cysteine desulfurase: JZM60_00590, nifS (JZM60_10970), JZM60_15370, nifS (JZM60_15430).

## Compounds on the reference map, across all species
NAD+; Pyridoxal phosphate; Pyruvate; Glycine; Thiamin diphosphate; L-Tyrosine; L-Cysteine; D-Glyceraldehyde 3-phosphate; Thiamine; Thiamin monophosphate; 4-Amino-5-hydroxymethyl-2-methylpyrimidine; Thiamine acetic acid; Thiamin triphosphate; Aminoimidazole ribotide; 5-(2-Hydroxyethyl)-4-methylthiazole; 4-Methyl-5-(2-phosphooxyethyl)thiazole; 4-Amino-2-methyl-5-(phosphooxymethyl)pyrimidine; 4-Amino-5-hydroxymethyl-2-methylpyrimidine diphosphate; Thiamine aldehyde; 1-Deoxy-D-xylulose 5-phosphate; Iminoglycine; Sulfur-carrier protein; [Enzyme]-cysteine; [Enzyme]-S-sulfanylcysteine; Adenylyl-[sulfur-carrier protein]; Thiocarboxy-[sulfur-carrier protein]; N-Formyl-4-amino-5-aminomethyl-2-methylpyrimidine; 2-[(2R,5Z)-2-Carboxy-4-methylthiazol-5(2H)-ylidene]ethyl phosphate; 2-(2-Carboxy-4-methylthiazol-5-yl)ethyl phosphate; 4-Amino-5-aminomethyl-2-methylpyrimidine; ADP-5-ethyl-4-methylthiazole-2-carboxylate

This pathway is Thiamine metabolism - Geobacter benzoatilyticus.
KEGG pathway gbz00730
Class: Metabolism > Metabolism of cofactors and vitamins

## Related pathways
* Glycolysis / Gluconeogenesis; Purine metabolism; Glycine, serine and threonine metabolism; Cysteine and methionine metabolism; Phenylalanine, tyrosine and tryptophan biosynthesis; Vitamin B6 metabolism
